# Thiamine metabolism - Flavobacterium flavipigmentatum
KEGG pathway ffv00730
Organism: Flavobacterium flavipigmentatum (Prokaryotes > Bacteria > Bacteroidota > Flavobacterium)
The steps and any description are KEGG's general ones. This genome's genes are matched to them by orthology.
Class: Metabolism > Metabolism of cofactors and vitamins

Thiamine biosynthesis, prokaryotes, AIR (+ DXP/tyrosine) => TMP/TPP (module M00127, partly present):
Step 1: Sulfur-carrier protein => Adenylyl-[sulfur-carrier protein]. Reaction R07459. No gene is listed for this step.
Step 2: Adenylyl-[sulfur-carrier protein] => Thiocarboxy-[sulfur-carrier protein]. Reaction R07461. No gene is listed for this step.
Step 3: New starting compound: L-Tyrosine => Iminoglycine. L-Tyrosine + S-Adenosyl-L-methionine + Reduced acceptor <=> Iminoglycine + 4-Cresol + 5'-Deoxyadenosine + L-Methionine + Acceptor (R10246, EC 4.1.99.19). Catalysed by 2-iminoacetate synthase: thiH (LNP22_07760).
Step 4: 1-Deoxy-D-xylulose 5-phosphate + Iminoglycine + Thiocarboxy-[sulfur-carrier protein] => 2-[(2R,5Z)-2-Carboxy-4-methylthiazol-5(2H)-ylidene]ethyl phosphate. 1-Deoxy-D-xylulose 5-phosphate + Iminoglycine + Thiocarboxy-[sulfur-carrier protein] <=> 2-[(2R,5Z)-2-Carboxy-4-methylthiazol-5(2H)-ylidene]ethyl phosphate + Sulfur-carrier protein + 2 H2O (R10247, EC 2.8.1.10). Catalysed by thiazole synthase: LNP22_07770.
Step 5: 2-[(2R,5Z)-2-Carboxy-4-methylthiazol-5(2H)-ylidene]ethyl phosphate => 2-(2-Carboxy-4-methylthiazol-5-yl)ethyl phosphate. Reaction R09977. No gene is listed for this step.
Step 6: New starting compound: Aminoimidazole ribotide => 4-Amino-2-methyl-5-(phosphooxymethyl)pyrimidine. Aminoimidazole ribotide + S-Adenosyl-L-methionine <=> 4-Amino-2-methyl-5-(phosphooxymethyl)pyrimidine + 5'-Deoxyadenosine + L-Methionine + Formate + CO (R03472, EC 4.1.99.17). Catalysed by phosphomethylpyrimidine synthase: thiC (LNP22_07790).
Step 7: 4-Amino-2-methyl-5-(phosphooxymethyl)pyrimidine => 4-Amino-5-hydroxymethyl-2-methylpyrimidine diphosphate. ATP + 4-Amino-2-methyl-5-(phosphooxymethyl)pyrimidine <=> ADP + 4-Amino-5-hydroxymethyl-2-methylpyrimidine diphosphate (R04509, EC 2.7.4.7). Catalysed by hydroxymethylpyrimidine/phosphomethylpyrimidine kinase: LNP22_07780.
Step 8: 4-Amino-5-hydroxymethyl-2-methylpyrimidine diphosphate + 2-(2-Carboxy-4-methylthiazol-5-yl)ethyl phosphate => Thiamin monophosphate. 4-Amino-5-hydroxymethyl-2-methylpyrimidine diphosphate + 2-(2-Carboxy-4-methylthiazol-5-yl)ethyl phosphate <=> Thiamin monophosphate + Diphosphate + CO2 (R10712, EC 2.5.1.3). Catalysed by thiamine-phosphate pyrophosphorylase: LNP22_07775, LNP22_07785.
Step 9: Thiamin monophosphate => Thiamin diphosphate. ATP + Thiamin monophosphate <=> ADP + Thiamin diphosphate (R00617, EC 2.7.4.16). Catalysed by thiamine-monophosphate kinase: thiL (LNP22_04315).

Thiamine salvage pathway, HMP/HET => TMP (module M00899, partly present):
Step 1: 5-(2-Hydroxyethyl)-4-methylthiazole => 4-Methyl-5-(2-phosphooxyethyl)thiazole. Reaction R04448. No gene is listed for this step.
Step 2: New starting compound: 4-Amino-5-hydroxymethyl-2-methylpyrimidine => 4-Amino-2-methyl-5-(phosphooxymethyl)pyrimidine. ATP + 4-Amino-5-hydroxymethyl-2-methylpyrimidine <=> ADP + 4-Amino-2-methyl-5-(phosphooxymethyl)pyrimidine (R03471, EC 2.7.1.49). Catalysed by hydroxymethylpyrimidine/phosphomethylpyrimidine kinase: LNP22_07780.
Step 3: 4-Amino-2-methyl-5-(phosphooxymethyl)pyrimidine => 4-Amino-5-hydroxymethyl-2-methylpyrimidine diphosphate. Reaction R04509 (LNP22_07780), as in step 7 of module M00127.
Step 4: 4-Amino-5-hydroxymethyl-2-methylpyrimidine diphosphate + 4-Methyl-5-(2-phosphooxyethyl)thiazole => Thiamin monophosphate. 4-Amino-5-hydroxymethyl-2-methylpyrimidine diphosphate + 4-Methyl-5-(2-phosphooxyethyl)thiazole <=> Diphosphate + Thiamin monophosphate (R03223, EC 2.5.1.3). Catalysed by thiamine-phosphate pyrophosphorylase: LNP22_07775, LNP22_07785.

Further reactions:
Thiamin monophosphate => Thiamine. Thiamin monophosphate + H2O <=> Thiamine + Orthophosphate (R02135, EC 3.1.3.1, 3.1.3.100). Catalysed by alkaline phosphatase: LNP22_14675; ribosome biogenesis GTPase / thiamine phosphate phosphatase: rsgA (LNP22_03070).
Thiamine => Thiamin diphosphate. ATP + Thiamine <=> AMP + Thiamin diphosphate (R00619, EC 2.7.6.2). Catalysed by thiamine pyrophosphokinase: LNP22_10230.
Thiamin diphosphate => Thiamin monophosphate. Thiamin diphosphate + H2O <=> Thiamin monophosphate + Orthophosphate (R00615, EC 3.6.1.-). Catalysed by ribosome biogenesis GTPase / thiamine phosphate phosphatase: rsgA.
Thiamin diphosphate => Thiamin triphosphate. Thiamin diphosphate + ADP <=> Thiamin triphosphate + AMP (R11319, EC 2.7.4.3). Catalysed by adenylate kinase: LNP22_02380, LNP22_10885.
D-Glyceraldehyde 3-phosphate + Pyruvate => 1-Deoxy-D-xylulose 5-phosphate. Pyruvate + D-Glyceraldehyde 3-phosphate <=> 1-Deoxy-D-xylulose 5-phosphate + CO2 (R05636, EC 2.2.1.7). Catalysed by 1-deoxy-D-xylulose-5-phosphate synthase: LNP22_07485.
[Enzyme]-cysteine + L-Cysteine => [Enzyme]-S-sulfanylcysteine. [Enzyme]-cysteine + L-Cysteine <=> [Enzyme]-S-sulfanylcysteine + L-Alanine (R07460, EC 2.8.1.7). Catalysed by cysteine desulfurase: LNP22_11770.
